Glutathione biosynthesis in Acinetobacter populi

Class: Sulfur metabolism. Proteins placed by automatic annotation (unreviewed entries).

Sub-pathway: glutathione from L-cysteine and L-glutamate
Step 1 of 2: glutamate--cysteine ligase (EC 6.3.2.2). Genes: gshA (CAP51_12700, A0A1Z9YX35)
  L-cysteine + L-glutamate + ATP = gamma-L-glutamyl-L-cysteine + ADP + phosphate + H(+) [RHEA:13285]
Step 2 of 2: glutathione synthase (EC 6.3.2.3). Genes: gshB (CAP51_05930, A0A1Z9Z435)
  gamma-L-glutamyl-L-cysteine + glycine + ATP = glutathione + ADP + phosphate + H(+) [RHEA:13557]
